MapMan bin: Lipid metabolism > lipid degradation > fatty acid degradation > glyoxylate cycle > acetate-malate shunt
Species: Oryza sativa Kitaake
Database: MapMan bin assignment (PLAZA 5.0)
Identifier: 5.7.3.6.6
Parent bin: Lipid metabolism > lipid degradation > fatty acid degradation > glyoxylate cycle
Child terms with annotated genes: Lipid metabolism > lipid degradation > fatty acid degradation > glyoxylate cycle > acetate-malate shunt > peroxisomal acetyl-CoA synthetase (ACN/BZU) (2)

Lipid metabolism > lipid degradation > fatty acid degradation > glyoxylate cycle > acetate-malate shunt > peroxisomal acetyl-CoA synthetase (ACN/BZU) (2):
OsKitaake03g149700 OsKitaake03g149600
